AGORA2 Achromobacter xylosoxidans NCTC10807: Valine, leucine, and isoleucine metabolism
Organism: Achromobacter xylosoxidans NCTC10807
45 reactions and 70 genes.

- (R)-2,3-Dihydroxy-3-methylpentanoate + NADP+ ⇌ (R)-3-Hydroxy-3-methyl-2-oxopentanoate + H+ + NADPH in the cytosol. (R)-2,3-Dihydroxy-3-methylpentanoate:NADP+ oxidoreductase (EC 1.1.1.86), encoded by Achromobacter_xylosoxidans_NCTC10807__.RAST.CDS.1289. MetaNetX MNXR83171.
- (S)-2-Aceto-2-hydroxybutanoate ⇌ (R)-3-Hydroxy-3-methyl-2-oxopentanoate in the cytosol. (S)-2-Aceto-2-hydroxybutanoate isomerase (EC 1.1.1.86, 5.4.99.3), encoded by Achromobacter_xylosoxidans_NCTC10807__.RAST.CDS.1289. MetaNetX MNXR76597.
- (S)-3-Hydroxyisobutyryl-CoA + H2O → 3-hydroxy-2-methylpropanoate + CoA + H+ in the cytosol. 3-hydroxyisobutyryl-CoA hydrolase (EC 3.1.2.4), encoded by Achromobacter_xylosoxidans_NCTC10807__.RAST.CDS.2525. MetaNetX MNXR32754.
- 3-hydroxy-2-methylpropanoate + NAD+ → 2-methyl-3-oxopropanoate + H+ + NADH in the cytosol. 3 hydroxyisobutyrate dehydrogenase (EC 1.1.1.31), encoded by (Achromobacter_xylosoxidans_NCTC10807__.RAST.CDS.2526 or Achromobacter_xylosoxidans_NCTC10807__.RAST.CDS.4840 or Achromobacter_xylosoxidans_NCTC10807__.RAST.CDS.4625) or (Achromobacter_xylosoxidans_NCTC10807__.RAST.CDS.4885 or Achromobacter_xylosoxidans_NCTC10807__.RAST.CDS.3995 or Achromobacter_xylosoxidans_NCTC10807__.RAST.CDS.4445 or Achromobacter_xylosoxidans_NCTC10807__.RAST.CDS.2270 or Achromobacter_xylosoxidans_NCTC10807__.RAST.CDS.4443 or Achromobacter_xylosoxidans_NCTC10807__.RAST.CDS.4884 or Achromobacter_xylosoxidans_NCTC10807__.RAST.CDS.442 or Achromobacter_xylosoxidans_NCTC10807__.RAST.CDS.4778 or Achromobacter_xylosoxidans_NCTC10807__.RAST.CDS.3333). MetaNetX MNXR2960.
- 2-methyl-3-oxopropanoate + CoA + NAD+ → CO2 + NADH + Propanoyl-CoA in the cytosol. methylmalonate-semialdehyde dehydrogenase (EC 1.2.1.27), encoded by Achromobacter_xylosoxidans_NCTC10807__.RAST.CDS.5491 or Achromobacter_xylosoxidans_NCTC10807__.RAST.CDS.1486. MetaNetX MNXR3609.
- 3-hydroxy-2-methylpropanoate + NAD+ → H+ + (S)-Methylmalonate semialdehyde + NADH in the cytosol. 3-hydroxyisobutyrate dehydrogenase (EC 1.1.1.31), no gene assigned.
- CoA + (S)-Methylmalonate semialdehyde + NAD+ → CO2 + NADH + Propanoyl-CoA in the cytosol. (S)-Methylmalonate semialdehyde:NAD+ oxidoreductase (CoA-propanoylating) (EC 1.2.1.27), no gene assigned.
- dihydrolipoamide + Isovaleryl-CoA ⇌ S-(2-Methylbutanoyl)-dihydrolipoamide + CoA in the cytosol. 3-methylbutanoyl-CoA:enzyme N6-(dihydrolipoyl)lysine (EC 2.3.1.168), encoded by Achromobacter_xylosoxidans_NCTC10807__.RAST.CDS.2366. MetaNetX MNXR80105.
- 2-methylbutanoyl-CoA(4-) + dihydrolipoamide ⇌ S-(2-Methylbutanoyl)-dihydrolipoamide + CoA in the cytosol. (S)-2-methylbutanoyl-CoA:enzyme N6-(dihydrolipoyl)lysine S-(2-methylbutanoyl)transferase (EC 2.3.1.168), encoded by Achromobacter_xylosoxidans_NCTC10807__.RAST.CDS.2366. MetaNetX MNXR80058.
- 2-Methyl-1-hydroxybutyl-TPP + lipoamide ⇌ S-(2-Methylbutanoyl)-dihydrolipoamide + Thiamine diphosphate in the cytosol. LPAMMBT2 (EC 1.2.4.4), encoded by (Achromobacter_xylosoxidans_NCTC10807__.RAST.CDS.5711 or Achromobacter_xylosoxidans_NCTC10807__.RAST.CDS.2364) and (Achromobacter_xylosoxidans_NCTC10807__.RAST.CDS.2365 or Achromobacter_xylosoxidans_NCTC10807__.RAST.CDS.5711). MetaNetX MNXR80309.
- 3-methyl-2-oxobutanoate + H+ + Thiamine diphosphate → 2-Methyl-1-hydroxypropyl-TPP + CO2 in the cytosol. Branched-chain alpha-keto acid dehydrogenase, E1 component, beta subunit (EC 1.2.4.4), encoded by (Achromobacter_xylosoxidans_NCTC10807__.RAST.CDS.5711 or Achromobacter_xylosoxidans_NCTC10807__.RAST.CDS.2365) and (Achromobacter_xylosoxidans_NCTC10807__.RAST.CDS.2364 or Achromobacter_xylosoxidans_NCTC10807__.RAST.CDS.5711). MetaNetX MNXR75110.
- 2-Methyl-1-hydroxypropyl-TPP + lipoamide ⇌ S-(2-Methylpropanoyl)-dihydrolipoamide + Thiamine diphosphate in the cytosol. LPAMMPT (EC 1.2.4.4), encoded by (Achromobacter_xylosoxidans_NCTC10807__.RAST.CDS.5711 or Achromobacter_xylosoxidans_NCTC10807__.RAST.CDS.2364) and (Achromobacter_xylosoxidans_NCTC10807__.RAST.CDS.5711 or Achromobacter_xylosoxidans_NCTC10807__.RAST.CDS.2365). MetaNetX MNXR80306.
- dihydrolipoamide + isobutyryl-CoA(4-) ⇌ S-(2-Methylpropanoyl)-dihydrolipoamide + CoA in the cytosol. 2-methylpropanoyl-coa[c]:enzyme N6-(dihydrolipoyl)lysine (EC 2.3.1.168), encoded by Achromobacter_xylosoxidans_NCTC10807__.RAST.CDS.2366. MetaNetX MNXR79575.
- 3-methyl-2-oxopentanoate + H+ + Thiamine diphosphate → 2-Methyl-1-hydroxybutyl-TPP + CO2 in the cytosol. 3 methyl 2 oxopentanoate decarboxylase (EC 1.2.4.4), encoded by (Achromobacter_xylosoxidans_NCTC10807__.RAST.CDS.2364 or Achromobacter_xylosoxidans_NCTC10807__.RAST.CDS.5711) and (Achromobacter_xylosoxidans_NCTC10807__.RAST.CDS.2365 or Achromobacter_xylosoxidans_NCTC10807__.RAST.CDS.5711). MetaNetX MNXR80308.
- 4-methyl-2-oxopentanoate + H+ + Thiamine diphosphate → 3-Methyl-1-hydroxybutyl-TPP + CO2 in the cytosol. 4-methyl-2-oxopentanoate decarboxylase (EC 1.2.4.4), encoded by (Achromobacter_xylosoxidans_NCTC10807__.RAST.CDS.5711 or Achromobacter_xylosoxidans_NCTC10807__.RAST.CDS.2364) and (Achromobacter_xylosoxidans_NCTC10807__.RAST.CDS.2365 or Achromobacter_xylosoxidans_NCTC10807__.RAST.CDS.5711). MetaNetX MNXR75112.
- 3-Methyl-1-hydroxybutyl-TPP + lipoamide ⇌ S-(3-Methylbutanoyl)-dihydrolipoamide + Thiamine diphosphate in the cytosol. LPAMMBT (EC 1.2.4.4), encoded by (Achromobacter_xylosoxidans_NCTC10807__.RAST.CDS.5711 or Achromobacter_xylosoxidans_NCTC10807__.RAST.CDS.2364) and (Achromobacter_xylosoxidans_NCTC10807__.RAST.CDS.5711 or Achromobacter_xylosoxidans_NCTC10807__.RAST.CDS.2365). MetaNetX MNXR80307.
- 2-Oxobutanoate + Hydroxy ethyl Thiamin diphosphate ⇌ (S)-2-Aceto-2-hydroxybutanoate + Thiamine diphosphate in the cytosol. (S)-2-Aceto-2-hydroxybutanoate pyruvate-lyase (carboxylating) (EC 2.2.1.6), encoded by Achromobacter_xylosoxidans_NCTC10807__.RAST.CDS.1288 and (Achromobacter_xylosoxidans_NCTC10807__.RAST.CDS.1287 or Achromobacter_xylosoxidans_NCTC10807__.RAST.CDS.65). MetaNetX MNXR79679.
- H+ + Pyruvate + Thiamine diphosphate → CO2 + Hydroxy ethyl Thiamin diphosphate in the cytosol. pyruvatethiamin diphosphate acetaldehydetransferase (EC 2.2.1.6), encoded by (Achromobacter_xylosoxidans_NCTC10807__.RAST.CDS.1288 and (Achromobacter_xylosoxidans_NCTC10807__.RAST.CDS.65 or Achromobacter_xylosoxidans_NCTC10807__.RAST.CDS.1287)) or (Achromobacter_xylosoxidans_NCTC10807__.RAST.CDS.2188 or Achromobacter_xylosoxidans_NCTC10807__.RAST.CDS.2415 or Achromobacter_xylosoxidans_NCTC10807__.RAST.CDS.1547). MetaNetX MNXR73600.
- (S)-2-Acetolactate + Thiamine diphosphate ⇌ Hydroxy ethyl Thiamin diphosphate + Pyruvate in the cytosol. 2-Acetolactate pyruvate-lyase (carboxylating) (EC 2.2.1.6), encoded by (Achromobacter_xylosoxidans_NCTC10807__.RAST.CDS.1287 or Achromobacter_xylosoxidans_NCTC10807__.RAST.CDS.65) and Achromobacter_xylosoxidans_NCTC10807__.RAST.CDS.1288. MetaNetX MNXR70454.
- Pyruvate + L-valine ⇌ 3-methyl-2-oxobutanoate + L-alanine in the cytosol. Valine-pyruvate aminotransferase, reversible (EC 2.6.1.66), encoded by Achromobacter_xylosoxidans_NCTC10807__.RAST.CDS.5040. MetaNetX MNXR5342.
- 3-Carboxy-3-hydroxy-4-methylpentanoate + CoA + H+ ⇌ 3-methyl-2-oxobutanoate + Acetyl-CoA + H2O in the cytosol. 3-methyl-2-oxobutanoate synthase (EC 2.3.3.13, 4.1.3.12), encoded by Achromobacter_xylosoxidans_NCTC10807__.RAST.CDS.143 or Achromobacter_xylosoxidans_NCTC10807__.RAST.CDS.5719. MetaNetX MNXR3135.
- 3-methyl-2-oxobutanoate + CoA + NAD+ → CO2 + isobutyryl-CoA(4-) + NADH in the cytosol. 2-oxoisovalerate dehydrogenase (acylating; 3-methyl-2-oxobutanoate) (EC 1.2.1.25), no gene assigned.
- 2 isobutyryl-CoA(4-) + O2 → 2 2-Methylprop-2-enoyl-CoA + 2 H2O in the cytosol. acyl-CoA dehydrogenase (Isobutiryl-CoA) (EC 1.3.8.1), encoded by Achromobacter_xylosoxidans_NCTC10807__.RAST.CDS.120 or Achromobacter_xylosoxidans_NCTC10807__.RAST.CDS.4441 or Achromobacter_xylosoxidans_NCTC10807__.RAST.CDS.2605 or Achromobacter_xylosoxidans_NCTC10807__.RAST.CDS.440 or Achromobacter_xylosoxidans_NCTC10807__.RAST.CDS.106 or Achromobacter_xylosoxidans_NCTC10807__.RAST.CDS.5345 or Achromobacter_xylosoxidans_NCTC10807__.RAST.CDS.879 or Achromobacter_xylosoxidans_NCTC10807__.RAST.CDS.4736 or Achromobacter_xylosoxidans_NCTC10807__.RAST.CDS.4886 or Achromobacter_xylosoxidans_NCTC10807__.RAST.CDS.2483. MetaNetX MNXR428.
- FAD + isobutyryl-CoA(4-) ⇌ 2-Methylprop-2-enoyl-CoA + FADH2 in the cytosol. 2-Methylpropanoyl-coa[c]:(acceptor) 2,3-oxidoreductase (EC 1.3.8.1, 1.3.8.7, 1.3.99.12), encoded by Achromobacter_xylosoxidans_NCTC10807__.RAST.CDS.2524 or (Achromobacter_xylosoxidans_NCTC10807__.RAST.CDS.903 or Achromobacter_xylosoxidans_NCTC10807__.RAST.CDS.2723). MetaNetX MNXR81485.
- 2-Oxoglutarate + L-valine ⇌ 3-methyl-2-oxobutanoate + L-glutamate in the cytosol. Valine Transaminase (EC 2.6.1.42, 2.6.1.6), encoded by Achromobacter_xylosoxidans_NCTC10807__.RAST.CDS.1423 or Achromobacter_xylosoxidans_NCTC10807__.RAST.CDS.1036. KEGG R01214; MetaNetX MNXR96230.
- 2-Oxoglutarate + L-isoleucine ⇌ 3-methyl-2-oxopentanoate + L-glutamate in the cytosol. Isoleucine Transaminase (EC 2.6.1.42), encoded by Achromobacter_xylosoxidans_NCTC10807__.RAST.CDS.1423 or Achromobacter_xylosoxidans_NCTC10807__.RAST.CDS.1036. Rhea 24804; KEGG R02199; MetaNetX MNXR96228.
- 3-methyl-2-oxopentanoate + CoA + NAD+ → 2-methylbutanoyl-CoA(4-) + CO2 + NADH in the cytosol. 2-oxoisovalerate dehydrogenase (acylating; 3-methyl-2-oxopentanoate) (EC 1.2.1.25), no gene assigned. MetaNetX MNXR79602.
- 2-methylbutanoyl-CoA(4-) + FAD ⇌ 2-methylcrotonoyl-CoA(4-) + FADH2 in the cytosol. (S)-2-methylbutanoyl-coa[c]:acceptor 2,3-oxidoreductase (EC 1.3.8.1, 1.3.8.7, 1.3.99.12), encoded by Achromobacter_xylosoxidans_NCTC10807__.RAST.CDS.2524 or (Achromobacter_xylosoxidans_NCTC10807__.RAST.CDS.2723 or Achromobacter_xylosoxidans_NCTC10807__.RAST.CDS.903). MetaNetX MNXR81481.
- 2 2-methylbutanoyl-CoA(4-) + O2 → 2 2-methylcrotonoyl-CoA(4-) + 2 H2O in the cytosol. (S)-2-methylbutanoyl-CoA:oxygen 2,3-oxidoreductase (EC 1.3.8.1), encoded by (Achromobacter_xylosoxidans_NCTC10807__.RAST.CDS.1597 or Achromobacter_xylosoxidans_NCTC10807__.RAST.CDS.3079) or (Achromobacter_xylosoxidans_NCTC10807__.RAST.CDS.4441 or Achromobacter_xylosoxidans_NCTC10807__.RAST.CDS.120 or Achromobacter_xylosoxidans_NCTC10807__.RAST.CDS.2605 or Achromobacter_xylosoxidans_NCTC10807__.RAST.CDS.440 or Achromobacter_xylosoxidans_NCTC10807__.RAST.CDS.5345 or Achromobacter_xylosoxidans_NCTC10807__.RAST.CDS.106 or Achromobacter_xylosoxidans_NCTC10807__.RAST.CDS.879 or Achromobacter_xylosoxidans_NCTC10807__.RAST.CDS.2483 or Achromobacter_xylosoxidans_NCTC10807__.RAST.CDS.4736 or Achromobacter_xylosoxidans_NCTC10807__.RAST.CDS.4886). MetaNetX MNXR79601.
- 2-Oxoglutarate + L-leucine ⇌ 4-methyl-2-oxopentanoate + L-glutamate in the cytosol. Leucine Transaminase (EC 2.6.1.42, 2.6.1.6, 2.6.1.67), encoded by Achromobacter_xylosoxidans_NCTC10807__.RAST.CDS.1036 or Achromobacter_xylosoxidans_NCTC10807__.RAST.CDS.1423. Rhea 18324; KEGG R01090; MetaNetX MNXR96229.
- S-Acetyldihydrolipoamide + Thiamine diphosphate → Hydroxy ethyl Thiamin diphosphate + lipoamide in the cytosol. Lipoamide synthase (EC 1.2.4.1), encoded by Achromobacter_xylosoxidans_NCTC10807__.RAST.CDS.2415 or Achromobacter_xylosoxidans_NCTC10807__.RAST.CDS.1547 or Achromobacter_xylosoxidans_NCTC10807__.RAST.CDS.2188. MetaNetX MNXR79609.
- FAD + Isovaleryl-CoA ⇌ 3-methylbut-2-enoyl-CoA(4-) + FADH2 in the cytosol. 3-Methylbutanoyl-CoA:(acceptor) 2,3-oxidoreductase (EC 1.3.8.4), encoded by Achromobacter_xylosoxidans_NCTC10807__.RAST.CDS.120. MetaNetX MNXR81484.
- 3-methylbut-2-enoyl-CoA(4-) + ATP + Bicarbonate ⇌ trans-3-methylglutaconyl-CoA(5-) + ADP + H+ + phosphate in the cytosol. Methylcrotonyl-CoA carboxylase (EC 6.4.1.4), encoded by (Achromobacter_xylosoxidans_NCTC10807__.RAST.CDS.116 or Achromobacter_xylosoxidans_NCTC10807__.RAST.CDS.4857) or (unknown gene and (Achromobacter_xylosoxidans_NCTC10807__.RAST.CDS.117 or Achromobacter_xylosoxidans_NCTC10807__.RAST.CDS.4858)). MetaNetX MNXR3438.
- Hydroxymethylglutaryl-CoA ⇌ trans-3-methylglutaconyl-CoA(5-) + H2O in the cytosol. (S)-3-Hydroxy-3-methylglutaryl-CoA hydro-lyase (EC 4.2.1.18), encoded by Achromobacter_xylosoxidans_NCTC10807__.RAST.CDS.4938 or Achromobacter_xylosoxidans_NCTC10807__.RAST.CDS.2199. MetaNetX MNXR3519.
- (R)-2,3-Dihydroxy-3-methylbutanoate → 3-methyl-2-oxobutanoate + H2O in the cytosol. dihydroxy-acid dehydratase (2,3-dihydroxy-3-methylbutanoate) (EC 4.2.1.9), encoded by Achromobacter_xylosoxidans_NCTC10807__.RAST.CDS.2274 or Achromobacter_xylosoxidans_NCTC10807__.RAST.CDS.3072 or Achromobacter_xylosoxidans_NCTC10807__.RAST.CDS.789 or Achromobacter_xylosoxidans_NCTC10807__.RAST.CDS.5716. MetaNetX MNXR68691.
- (R)-2,3-Dihydroxy-3-methylpentanoate → 3-methyl-2-oxopentanoate + H2O in the cytosol. Dihydroxy-acid dehydratase (2,3-dihydroxy-3-methylpentanoate) (EC 4.2.1.9), encoded by Achromobacter_xylosoxidans_NCTC10807__.RAST.CDS.5716 or Achromobacter_xylosoxidans_NCTC10807__.RAST.CDS.789 or Achromobacter_xylosoxidans_NCTC10807__.RAST.CDS.3072 or Achromobacter_xylosoxidans_NCTC10807__.RAST.CDS.2274. MetaNetX MNXR79704.
- 3-Carboxy-2-hydroxy-4-methylpentanoate + NAD+ ⇌ 3-Carboxy-4-methyl-2-oxopentanoate + H+ + NADH in the cytosol. 3-isopropylmalate dehydrogenase (EC 1.1.1.85), encoded by Achromobacter_xylosoxidans_NCTC10807__.RAST.CDS.2042. MetaNetX MNXR3132.
- 3-Carboxy-2-hydroxy-4-methylpentanoate ⇌ 2-Isopropylmaleate + H2O in the cytosol. 3-isopropylmalate dehydratase (EC 4.2.1.33), encoded by (Achromobacter_xylosoxidans_NCTC10807__.RAST.CDS.6090 or Achromobacter_xylosoxidans_NCTC10807__.RAST.CDS.2041) or (Achromobacter_xylosoxidans_NCTC10807__.RAST.CDS.2040 or Achromobacter_xylosoxidans_NCTC10807__.RAST.CDS.6091) or ((Achromobacter_xylosoxidans_NCTC10807__.RAST.CDS.2040 or Achromobacter_xylosoxidans_NCTC10807__.RAST.CDS.6091) and (Achromobacter_xylosoxidans_NCTC10807__.RAST.CDS.6090 or Achromobacter_xylosoxidans_NCTC10807__.RAST.CDS.2041)). MetaNetX MNXR3134.
- 2-Isopropylmaleate + H2O ⇌ 3-Carboxy-3-hydroxy-4-methylpentanoate in the cytosol. 2-isopropylmalate hydratase (EC 4.2.1.33), encoded by (Achromobacter_xylosoxidans_NCTC10807__.RAST.CDS.2041 or Achromobacter_xylosoxidans_NCTC10807__.RAST.CDS.6090) or (Achromobacter_xylosoxidans_NCTC10807__.RAST.CDS.6091 or Achromobacter_xylosoxidans_NCTC10807__.RAST.CDS.2040) or ((Achromobacter_xylosoxidans_NCTC10807__.RAST.CDS.6091 or Achromobacter_xylosoxidans_NCTC10807__.RAST.CDS.2040) and (Achromobacter_xylosoxidans_NCTC10807__.RAST.CDS.6090 or Achromobacter_xylosoxidans_NCTC10807__.RAST.CDS.2041)). MetaNetX MNXR3133.
- (R)-2,3-Dihydroxy-3-methylbutanoate + NADP+ ⇌ (S)-2-Acetolactate + H+ + NADPH in the cytosol. ketol-acid reductoisomerase (2,3-dihydroxy-3-methylbutanoate) (EC 1.1.1.86), encoded by Achromobacter_xylosoxidans_NCTC10807__.RAST.CDS.1289. MetaNetX MNXR69294.
- (S)-2-Acetolactate ⇌ 2-Oxo-3-hydroxyisovalerate in the cytosol. (S)-2-Acetolactate isomerase (EC 5.4.99.3, 1.1.1.86), encoded by Achromobacter_xylosoxidans_NCTC10807__.RAST.CDS.1289. MetaNetX MNXR74397.
- (R)-2,3-Dihydroxy-3-methylbutanoate + NADP+ ⇌ 2-Oxo-3-hydroxyisovalerate + H+ + NADPH in the cytosol. ketol-acid reductoisomerase (2,3-dihydroxy-3-methylbutanoate) (EC 1.1.1.86), encoded by Achromobacter_xylosoxidans_NCTC10807__.RAST.CDS.1289. MetaNetX MNXR74267.
- 2-methylacetoacetyl-CoA(4-) + CoA → Acetyl-CoA + Propanoyl-CoA in the cytosol. 2-Methylacetyl-CoA thiolase (EC 2.3.1.16), encoded by Achromobacter_xylosoxidans_NCTC10807__.RAST.CDS.4442 or Achromobacter_xylosoxidans_NCTC10807__.RAST.CDS.4446 or Achromobacter_xylosoxidans_NCTC10807__.RAST.CDS.4734 or Achromobacter_xylosoxidans_NCTC10807__.RAST.CDS.2316 or Achromobacter_xylosoxidans_NCTC10807__.RAST.CDS.3334 or Achromobacter_xylosoxidans_NCTC10807__.RAST.CDS.3775 or Achromobacter_xylosoxidans_NCTC10807__.RAST.CDS.4170 or Achromobacter_xylosoxidans_NCTC10807__.RAST.CDS.4178 or Achromobacter_xylosoxidans_NCTC10807__.RAST.CDS.118. MetaNetX MNXR342.
- CoA + 3-oxopropanoate + NAD+ → Acetyl-CoA + CO2 + NADH in the cytosol. methylmalonate-semialdehyde dehydrogenase (malonic semialdehyde) (EC 1.2.1.27), encoded by Achromobacter_xylosoxidans_NCTC10807__.RAST.CDS.1486 or Achromobacter_xylosoxidans_NCTC10807__.RAST.CDS.5491. MetaNetX MNXR3607.
- Acetoacetate + Succinyl-CoA → Acetoacetyl-CoA + Succinate in the cytosol. 3-oxoacid CoA-transferase (Succinyl-CoA: acetoacetate) (EC 2.8.3.5), no gene assigned.